Lysosome - Cellulomonas gilvus
KEGG pathway cga04142
Organism: Cellulomonas gilvus (Prokaryotes > Bacteria > Actinomycetota > Cellulomonas)
Derived from the reference map by orthology, which does not show that the pathway is active here.
Only part of this genome's gene assignments is listed here.
Class: Cellular Processes > Transport and catabolism

Genes:
Celgi_2430: beta-mannosidase [K01192; EC 3.2.1.25]
Celgi_0572: Beta-N-acetylhexosaminidase [K12373; EC 3.2.1.52]
